Lipid metabolism > phytosterol biosynthesis > phytosterol C4-demethylation complex > methylsterol monooxygenase component SMO2
Helianthus annuus, MapMan bin assignment (PLAZA 5.0)

Identifier: 5.5.2.2
Parent bin: Lipid metabolism > phytosterol biosynthesis > phytosterol C4-demethylation complex

Genes assigned to this bin (2):
- HanXRQChr08g0237411
- HanXRQChr01g0010671
